Glyoxylate and dicarboxylate metabolism in Vibrio diazotrophicus NBRC 103148
Subsystem of EMBL GEMs Vibrio diazotrophicus NBRC 103148, a genome-scale metabolic model of Vibrio diazotrophicus NBRC 103148. It holds 3 reactions and 2 genes.
The model file names no subsystems; reactions are grouped by the subsystem or pathway that their identifiers have in BiGG, VMH, KEGG or MetaCyc, so a group may be only a fragment of its pathway.

- Glycolate + O2 => Glyoxylate + Hydrogen peroxide in the cytosol. Glycolate oxidase (EC 1.1.3.15), encoded by ydiJ [WP_042488388_1].
- Glyoxylate + L-Serine <=> Glycine + Hydroxypyruvate in the cytosol. Serine-glyoxilate aminotransferase (EC 2.6.1.45), no gene assigned.
- Glycine + H2O + O2 => Glyoxylate + Hydrogen peroxide + Ammonium in the cytosol. Glycine oxidase (EC 1.4.3.19, 1.4.3.3), encoded by AAGA51_RS18435 [WP_042483191_1].

Genes: ydiJ, AAGA51_RS18435